Organism: Microvirga vignae. Proteins placed by automatic annotation (unreviewed entries).

Sub-pathway: acetoacetate and fumarate from L-phenylalanine
Step 1 of 6: phenylalanine 4-monooxygenase (EC 1.14.16.1). Genes: AA309_09195 (A0A0H1REH5)
  (6R)-L-erythro-5,6,7,8-tetrahydrobiopterin + L-phenylalanine + O2 = (4aS,6R)-4a-hydroxy-L-erythro-5,6,7,8-tetrahydrobiopterin + L-tyrosine [RHEA:20273]
Step 4 of 6: homogentisate 1,2-dioxygenase (EC 1.13.11.5). Genes: hmgA (AA309_12470, A0A0H1RIV1)
  homogentisate + O2 = 4-maleylacetoacetate + H(+) [RHEA:15449]

Pathway: L-phenylalanine degradation (amino-acid degradation) in Microvirga vignae.
